Organism: Arabidopsis thaliana
Source: MapMan bin assignment (PLAZA 5.0)

Component MED2/MED29/MED32 (1):
- MED32 (mediator of RNA polymerase II transcription subunit-like protein)

Component MED3/MED27 (1):
AT3G09180

Component MED5/MED24/MED33 (2):
RFR1 REF4

Component MED14 (1):
- SWP (RNA polymerase II transcription mediator)

Component MED15 (3):
AT2G10440, NRB4, AT1G15770

Component MED16 (1):
- SFR6 (sensitive to freezing 6)

Component MED23 (1):
AT1G23230

MapMan bin: RNA biosynthesis > RNA polymerase II-dependent transcription > transcription co-activation > MEDIATOR complex > tail module
Identifier: 15.3.4.4.3
Parent bin: RNA biosynthesis > RNA polymerase II-dependent transcription > transcription co-activation > MEDIATOR complex
Child terms with annotated genes: RNA biosynthesis > RNA polymerase II-dependent transcription > transcription co-activation > MEDIATOR complex > tail module > component MED2/MED29/MED32 (1); RNA biosynthesis > RNA polymerase II-dependent transcription > transcription co-activation > MEDIATOR complex > tail module > component MED3/MED27 (1); RNA biosynthesis > RNA polymerase II-dependent transcription > transcription co-activation > MEDIATOR complex > tail module > component MED5/MED24/MED33 (2); RNA biosynthesis > RNA polymerase II-dependent transcription > transcription co-activation > MEDIATOR complex > tail module > component MED14 (1); RNA biosynthesis > RNA polymerase II-dependent transcription > transcription co-activation > MEDIATOR complex > tail module > component MED15 (3); RNA biosynthesis > RNA polymerase II-dependent transcription > transcription co-activation > MEDIATOR complex > tail module > component MED16 (1); RNA biosynthesis > RNA polymerase II-dependent transcription > transcription co-activation > MEDIATOR complex > tail module > component MED23 (1)
